Pantothenate and CoA biosynthesis - Streptomyces solicamelliae
KEGG pathway ssoc00770
Organism: Streptomyces solicamelliae (Prokaryotes > Bacteria > Actinomycetota > Streptomyces)
The steps and any description are KEGG's general ones. This genome's genes are matched to them by orthology.
Class: Metabolism > Metabolism of cofactors and vitamins

Pantothenate biosynthesis, valine/L-aspartate => pantothenate (module M00119, complete in this genome)
Step 1: L-Valine <=> 3-Methyl-2-oxobutanoic acid. L-Valine + 2-Oxoglutarate <=> 3-Methyl-2-oxobutanoic acid + L-Glutamate (R01214, EC 2.6.1.42). Catalysed by branched-chain amino acid aminotransferase: ABZO31_03495, ABZO31_05220, ABZO31_23910.
Step 2: 3-Methyl-2-oxobutanoic acid => 2-Dehydropantoate. 5,10-Methylenetetrahydrofolate + 3-Methyl-2-oxobutanoic acid + H2O <=> Tetrahydrofolate + 2-Dehydropantoate (R01226, EC 2.1.2.11). Catalysed by 3-methyl-2-oxobutanoate hydroxymethyltransferase: panB (ABZO31_09020), panB (ABZO31_33750).
Step 3: 2-Dehydropantoate <=> (R)-Pantoate. (R)-Pantoate + NADP+ <=> 2-Dehydropantoate + NADPH + H+ (R02472, EC 1.1.1.169). Catalysed by 2-dehydropantoate 2-reductase: ABZO31_25635.
Step 4: New starting compound: L-Aspartate => beta-Alanine. L-Aspartate <=> beta-Alanine + CO2 (R00489, EC 4.1.1.11). Catalysed by aspartate 1-decarboxylase: panD (ABZO31_29985).
Step 5: (R)-Pantoate + beta-Alanine => Pantothenate. ATP + (R)-Pantoate + beta-Alanine <=> AMP + Diphosphate + Pantothenate (R02473, EC 6.3.2.1). Catalysed by pantoate--beta-alanine ligase: panC (ABZO31_18580).

Coenzyme A biosynthesis, pantothenate => CoA (module M00120, complete in this genome)
Step 1: Pantothenate => D-4'-Phosphopantothenate. ATP + Pantothenate <=> ADP + D-4'-Phosphopantothenate (R03018, EC 2.7.1.33). Catalysed by type I pantothenate kinase: coaA (ABZO31_19890); type III pantothenate kinase: ABZO31_18595.
Step 2: D-4'-Phosphopantothenate => (R)-4'-Phosphopantothenoyl-L-cysteine. CTP + D-4'-Phosphopantothenate + L-Cysteine <=> CMP + Diphosphate + (R)-4'-Phosphopantothenoyl-L-cysteine (R04231, EC 6.3.2.5). Catalysed by phosphopantothenoylcysteine decarboxylase / phosphopantothenate---cysteine ligase: coaBC (ABZO31_04870).
Step 3: (R)-4'-Phosphopantothenoyl-L-cysteine => Pantetheine 4'-phosphate. (R)-4'-Phosphopantothenoyl-L-cysteine <=> Pantetheine 4'-phosphate + CO2 (R03269, EC 4.1.1.36). Catalysed by phosphopantothenoylcysteine decarboxylase / phosphopantothenate---cysteine ligase: coaBC.
Step 4: Pantetheine 4'-phosphate <=> Dephospho-CoA. ATP + Pantetheine 4'-phosphate <=> Diphosphate + Dephospho-CoA (R03035, EC 2.7.7.3). Catalysed by pantetheine-phosphate adenylyltransferase: coaD (ABZO31_24185).
Step 5: Dephospho-CoA => CoA. ATP + Dephospho-CoA <=> ADP + CoA (R00130, EC 2.7.1.24). Catalysed by dephospho-CoA kinase: coaE (ABZO31_07495).

Further reactions
  3-Aminopropanal => beta-Alanine. 3-Aminopropanal + NAD+ + H2O <=> beta-Alanine + NADH + H+ (R00904, EC 1.2.1.3). Catalysed by aldehyde dehydrogenase (NAD+): ABZO31_02250, ABZO31_06065, ABZO31_09465, ABZO31_18400, ABZO31_20800.
  CoA + Apo-[acyl-carrier protein] => Acyl-carrier protein + Adenosine 3',5'-bisphosphate. CoA + Apo-[acyl-carrier protein] <=> Adenosine 3',5'-bisphosphate + Acyl-carrier protein (R01625, EC 2.7.8.7, 2.7.8.-). Catalysed by holo-[acyl-carrier protein] synthase: ABZO31_11740, ABZO31_19935; 4'-phosphopantetheinyl transferase: ABZO31_23080, ABZO31_28470, ABZO31_29905.
  Pyruvate => (S)-2-Acetolactate. (S)-2-Acetolactate + CO2 <=> 2 Pyruvate (R00226, EC 2.2.1.6). Catalysed by acetolactate synthase I/II/III large subunit: ABZO31_11500, ABZO31_23825; acetolactate synthase I/III small subunit: ilvN (ABZO31_23830).
  (S)-2-Acetolactate => (R)-2,3-Dihydroxy-3-methylbutanoate. (R)-2,3-Dihydroxy-3-methylbutanoate + NADP+ <=> (S)-2-Acetolactate + NADPH + H+ (R04439, EC 1.1.1.86). Catalysed by ketol-acid reductoisomerase: ilvC (ABZO31_23835).
  (R)-2,3-Dihydroxy-3-methylbutanoate => 3-Methyl-2-oxobutanoic acid. (R)-2,3-Dihydroxy-3-methylbutanoate <=> 3-Methyl-2-oxobutanoic acid + H2O (R04441, EC 4.2.1.9). Catalysed by dihydroxy-acid dehydratase: ilvD (ABZO31_18735).
  5,6-Dihydrouracil => 3-Ureidopropionate. 5,6-Dihydrouracil + H2O <=> 3-Ureidopropionate (R02269, EC 3.5.2.2). Catalysed by dihydropyrimidinase: hydA (ABZO31_27105).
  3-Ureidopropionate => beta-Alanine. 3-Ureidopropionate + H2O <=> beta-Alanine + CO2 + Ammonia (R00905, EC 3.5.1.6). Catalysed by beta-ureidopropionase: ABZO31_27095; beta-ureidopropionase / N-carbamoyl-L-amino-acid hydrolase: ABZO31_12970.
  Pantetheine => Pantetheine 4'-phosphate. ATP + Pantetheine <=> ADP + Pantetheine 4'-phosphate (R02971, EC 2.7.1.33). Catalysed by type I pantothenate kinase: coaA; type III pantothenate kinase: ABZO31_18595.
  N-((R)-Pantothenoyl)-L-cysteine => (R)-4'-Phosphopantothenoyl-L-cysteine. ATP + N-((R)-Pantothenoyl)-L-cysteine <=> ADP + (R)-4'-Phosphopantothenoyl-L-cysteine (R04391, EC 2.7.1.33). Catalysed by type I pantothenate kinase: coaA; type III pantothenate kinase: ABZO31_18595.

Compounds on the reference map, across all species
CoA; Pyruvate; L-Aspartate; Adenosine 3',5'-bisphosphate; L-Cysteine; beta-Alanine; Uracil; 3-Methyl-2-oxobutanoic acid; L-Valine; Acyl-carrier protein; 5,6-Dihydrouracil; (R)-Pantoate; Spermine; Pantetheine; Pantothenate; Dephospho-CoA; 2-Dehydropantoate; (R)-4-Dehydropantoate; (R)-3,3-Dimethylmalate; Pantetheine 4'-phosphate; 3-Ureidopropionate; D-4'-Phosphopantothenate; Apo-[acyl-carrier protein]; N-((R)-Pantothenoyl)-L-cysteine; (R)-2,3-Dihydroxy-3-methylbutanoate; (R)-4'-Phosphopantothenoyl-L-cysteine; 3-Aminopropanal; Pantothenol; (S)-2-Acetolactate; (R)-4-Phosphopantoate

Modules complete in this genome
  Valine/isoleucine biosynthesis, pyruvate => valine / 2-oxobutanoate => isoleucine (M00019)
  Pantothenate biosynthesis, valine/L-aspartate => pantothenate (M00119)
  Coenzyme A biosynthesis, pantothenate => CoA (M00120)

Related pathways
  Glycolysis / Gluconeogenesis; Pyrimidine metabolism; Alanine, aspartate and glutamate metabolism; Cysteine and methionine metabolism; Arginine and proline metabolism; beta-Alanine metabolism; Propanoate metabolism
